Glycolysis / Gluconeogenesis in Emticicia oligotrophica DSM 17448
Subsystem of KBase model GCF_000263195.1, a genome-scale metabolic model of Emticicia oligotrophica DSM 17448. It holds 18 reactions and 27 genes.
The model file names no subsystems; reactions are grouped by the subsystem or pathway that their identifiers have in BiGG, VMH, KEGG or MetaCyc, so a group may be only a fragment of its pathway.

1. ATP:oxaloacetate carboxy-lyase (transphosphorylating;phosphoenolpyruvate-forming), EC 4.1.1.49
   ATP + Oxaloacetate -> ADP + CO2 + Phosphoenolpyruvate  (cytosol)
   Genes: EMTOL_RS14425
   KEGG R00341

2. ATP:pyruvate 2-O-phosphotransferase, EC 2.7.1.40
   ATP + Pyruvate <-> ADP + Phosphoenolpyruvate + H+  (cytosol)
   Genes: EMTOL_RS07100
   KEGG R00200

3. 2-phospho-D-glycerate hydro-lyase (phosphoenolpyruvate-forming), EC 4.2.1.11
   2-Phospho-D-glycerate <-> H2O + Phosphoenolpyruvate  (cytosol)
   Genes: EMTOL_RS15840
   KEGG R00658

4. D-Glyceraldehyde-3-phosphate:NAD+ oxidoreductase(phosphorylating), EC 1.2.1.12, 1.2.1.59
   NAD + Phosphate + Glyceraldehyde3-phosphate <-> NADH + H+ + 1,3-Bisphospho-D-glycerate  (cytosol)
   Genes: EMTOL_RS19325
   KEGG R01061

5. ATP:3-phospho-D-glycerate 1-phosphotransferase, EC 2.7.2.3
   ATP + 3-Phosphoglycerate <-> ADP + 1,3-Bisphospho-D-glycerate  (cytosol)
   Genes: EMTOL_RS14060
   KEGG R01512

6. D-glyceraldehyde-3-phosphate aldose-ketose-isomerase, EC 5.3.1.1
   Glyceraldehyde3-phosphate <-> Glycerone-phosphate  (cytosol)
   Genes: EMTOL_RS05605
   KEGG R01015

7. 2-Phospho-D-glycerate 2,3-phosphomutase, EC 5.4.2.1, 5.4.2.11, 5.4.2.12
   2-Phospho-D-glycerate <-> 3-Phosphoglycerate  (cytosol)
   Genes: EMTOL_RS13030
   KEGG R01518

8. Ethanol:NAD+ oxidoreductase, EC 1.1.1.1, 1.1.1.71
   NAD + Ethanol <-> NADH + H+ + Acetaldehyde  (cytosol)
   Genes: EMTOL_RS09725 and EMTOL_RS12875 and EMTOL_RS02605 and EMTOL_RS21400
   KEGG R00754

9. Acetaldehyde:NAD+ oxidoreductase, EC 1.2.1.3, 1.2.1.5
   H2O + NAD + Acetaldehyde -> NADH + Acetate + 2 H+  (cytosol)
   Genes: EMTOL_RS02630 and EMTOL_RS11950
   KEGG R00710

10. Acetate:CoA ligase (AMP-forming), EC 6.2.1.1
   ATP + CoA + Acetate <-> PPi + AMP + Acetyl-CoA + H+  (cytosol)
   Genes: EMTOL_RS17350 and EMTOL_RS17360
   KEGG R00235

11. acetyl-CoA:enzyme N6-(dihydrolipoyl)lysine S-acetyltransferase, EC 2.3.1.12
   Acetyl-CoA + Dihydrolipoamide <-> CoA + S-Acetyldihydrolipoamide  (cytosol)
   Genes: EMTOL_RS19130
   KEGG R02569

12. 2-(alpha-Hydroxyethyl)thiamine diphosphate:lipoamide, EC 1.2.4.1
   Lipoamide + 2-Hydroxyethyl-ThPP <-> TPP + S-Acetyldihydrolipoamide  (cytosol)
   Genes: EMTOL_RS10575 and EMTOL_RS07815
   KEGG R03270

13. pyruvate:thiamin diphosphate acetaldehydetransferase (decarboxylating), EC 1.2.4.1, 2.2.1.6, 4.1.1.1
   Pyruvate + TPP + H+ -> CO2 + 2-Hydroxyethyl-ThPP  (cytosol)
   Genes: (EMTOL_RS07330 and EMTOL_RS07335) or (EMTOL_RS10575 and EMTOL_RS07815)
   KEGG R00014

14. alpha-D-Glucose 1-phosphate 1,6-phosphomutase, EC 5.4.2.2, 5.4.2.5
   Glucose-1-phosphate <-> D-glucose-6-phosphate  (cytosol)
   Genes: EMTOL_RS10850
   KEGG R08639

15. alpha-D-Glucose 6-phosphate ketol-isomerase, EC 5.1.3.15, 5.3.1.9
   D-glucose-6-phosphate <-> beta-D-Glucose 6-phosphate  (cytosol)
   Genes: EMTOL_RS17925
   KEGG R02739

16. beta-D-Glucose 6-phosphate ketol-isomerase, EC 5.3.1.9
   beta-D-Glucose 6-phosphate <-> D-fructose-6-phosphate  (cytosol)
   Genes: EMTOL_RS17925
   KEGG R03321

17. ATP:beta-D-glucose 6-phosphotransferase, EC 2.7.1.1, 2.7.1.2
   ATP + beta-D-Glucose <-> ADP + H+ + beta-D-Glucose 6-phosphate  (cytosol)
   Genes: EMTOL_RS04345 and EMTOL_RS06175 and EMTOL_RS04505
   KEGG R01600

18. D-glucose 1-epimerase, EC 5.1.3.3
   D-Glucose <-> beta-D-Glucose  (cytosol)
   Genes: EMTOL_RS17765 and EMTOL_RS17415
   KEGG R01602